Pathway: Carbapenem biosynthesis - Vagococcus penaei
KEGG pathway vpi00332
Organism: Vagococcus penaei (Prokaryotes > Bacteria > Bacilli > Vagococcus)
Derived from the reference map by orthology, which does not show that the pathway is active here.
Class: Metabolism > Biosynthesis of other secondary metabolites

Reactions
* L-Glutamate => L-Glutamyl 5-phosphate. ATP + L-Glutamate <=> ADP + L-Glutamyl 5-phosphate (R00239, EC 2.7.2.11). Catalysed by glutamate 5-kinase: BW732_04485.
* L-Glutamyl 5-phosphate => L-Glutamate 5-semialdehyde. L-Glutamate 5-semialdehyde + Orthophosphate + NADP+ <=> L-Glutamyl 5-phosphate + NADPH + H+ (R03313, EC 1.2.1.41). Catalysed by glutamate-5-semialdehyde dehydrogenase: BW732_04490.
